Drug metabolism - other enzymes - Trachymyrmex cornetzi
KEGG pathway tcz00983
Organism: Trachymyrmex cornetzi (Eukaryotes > Animals > Insects > Hymenoptera)
Derived from the reference map by orthology, which does not show that the pathway is active here.
Only part of this genome's gene assignments is listed here.
Class: Metabolism > Xenobiotics biodegradation and metabolism

## Reactions
  5'-Deoxy-5-fluorocytidine => Doxifluridine (JP19/INN). 5'-Deoxy-5-fluorocytidine + H2O <=> 5'-Deoxy-5-fluorouridine + Ammonia (R08221, EC 3.5.4.5). Catalysed by cytidine deaminase: 108763406.
  Fluorouracil (JP19/USP/INN) => 5,6-Dihydro-5-fluorouracil. 5-FU + NADPH + H+ <=> 5,6-Dihydro-5-fluorouracil + NADP+ (R08226, EC 1.3.1.2). Catalysed by dihydropyrimidine dehydrogenase (NADP+): su(r) (108757345).
  5,6-Dihydro-5-fluorouracil => alpha-Fluoro-beta-ureidopropionic acid. 5,6-Dihydro-5-fluorouracil + H2O <=> alpha-Fluoro-beta-ureidopropionic acid (R08227, EC 3.5.2.2). Catalysed by dihydropyrimidinase: CRMP (108769000).
  alpha-Fluoro-beta-ureidopropionic acid => alpha-Fluoro-beta-alanine. alpha-Fluoro-beta-ureidopropionic acid + H2O <=> alpha-Fluoro-beta-alanine + CO2 + Ammonia (R08228, EC 3.5.1.6). Catalysed by beta-ureidopropionase: pyd3 (108768112).
  Fluorouracil (JP19/USP/INN) <=> 5-Fluorouridine. 5-FU + alpha-D-Ribose 1-phosphate <=> 5-Fluorouridine + Orthophosphate (R08229, EC 2.4.2.3). Catalysed by uridine phosphorylase: 108764334.
  5-Fluorouridine => 5-Fluorouridine monophosphate. 5-Fluorouridine + ATP <=> 5-Fluorouridine monophosphate + ADP (R08232, EC 2.7.1.48). Catalysed by uridine kinase: 108760950.
  5-Fluorouridine monophosphate => 5-Fluorouridine diphosphate. ATP + 5-Fluorouridine monophosphate <=> ADP + 5-Fluorouridine diphosphate (R11891, EC 2.7.4.14). Catalysed by UMP-CMP kinase: Dak1 (108758635).
  5-Fluorouridine diphosphate => 5-Fluorodeoxyuridine diphosphate. 5-Fluorodeoxyuridine diphosphate + Thioredoxin disulfide + H2O <=> 5-Fluorouridine diphosphate + Thioredoxin (R11893, EC 1.17.4.1). Catalysed by ribonucleoside-diphosphate reductase subunit M2: RnrS (108770414).
  5-Fluorodeoxyuridine monophosphate => 5-Fluorodeoxyuridine diphosphate. ATP + 5-Fluorodeoxyuridine monophosphate <=> ADP + 5-Fluorodeoxyuridine diphosphate (R11892, EC 2.7.4.14). Catalysed by UMP-CMP kinase: Dak1.
  Fluorouracil (JP19/USP/INN) => 5-Fluorouridine monophosphate. 5-FU + 5-Phospho-alpha-D-ribose 1-diphosphate <=> 5-Fluorouridine monophosphate + Diphosphate (R08231, EC 2.4.2.10). Catalysed by uridine monophosphate synthetase: r-l (108771125).
  Mercaptopurine (INN) => 6-Thiourate. 6-Mercaptopurine + 2 H2O + 2 Oxygen <=> 6-Thiourate + 2 Hydrogen peroxide (R08235, EC 1.17.3.2). Catalysed by xanthine dehydrogenase/oxidase: ry (108758589), 108761335, 108761390.
  6-Thioxanthine 5'-monophosphate => 6-Thioguanosine monophosphate. 6-Thioxanthine 5'-monophosphate + ATP + L-Glutamine + H2O <=> 6-Thioguanosine monophosphate + AMP + Diphosphate + L-Glutamate (R08244, EC 6.3.5.2). Catalysed by GMP synthase (glutamine-hydrolysing): bur (108761172).
  6-Mercaptopurine ribonucleoside triphosphate => 6-Thioinosine-5'-monophosphate. 6-Mercaptopurine ribonucleoside triphosphate + H2O <=> 6-Thioinosine-5'-monophosphate + Diphosphate (R08243, EC 3.6.1.66). Catalysed by XTP/dITP diphosphohydrolase: 108758500.
  SN-38 => SN38 glucuronide. SN-38 + UDP-glucuronate <=> SN38 glucuronide + UDP (R08259, EC 2.4.1.17). Catalysed by glucuronosyltransferase: 108760513.
  SN38 glucuronide => SN-38. SN38 glucuronide + H2O <=> SN-38 + D-Glucuronate (R08260, EC 3.2.1.31). Catalysed by beta-glucuronidase: 108759951.
